A KEGG organism pathway
Organism: Franconibacter pulveris (Prokaryotes > Bacteria > Enterobacteria > Franconibacter)
The steps and any description are KEGG's general ones. This genome's genes are matched to them by orthology.

[Reaction sequence 1]
1) L-Valine <=> 3-Methyl-2-oxobutanoic acid. L-Valine + 2-Oxoglutarate <=> 3-Methyl-2-oxobutanoic acid + L-Glutamate (R01214, EC 2.6.1.42). Catalysed by branched-chain amino acid aminotransferase: ACBV55_00685.
2) 3-Methyl-2-oxobutanoic acid => 2-Dehydropantoate. 5,10-Methylenetetrahydrofolate + 3-Methyl-2-oxobutanoic acid + H2O <=> Tetrahydrofolate + 2-Dehydropantoate (R01226, EC 2.1.2.11). Catalysed by 3-methyl-2-oxobutanoate hydroxymethyltransferase: panB (ACBV55_03665).
3) 2-Dehydropantoate <=> (R)-Pantoate. (R)-Pantoate + NADP+ <=> 2-Dehydropantoate + NADPH + H+ (R02472, EC 1.1.1.169). Catalysed by 2-dehydropantoate 2-reductase: panE (ACBV55_05040), ACBV55_11815.
4) New starting compound: L-Aspartate => beta-Alanine. L-Aspartate <=> beta-Alanine + CO2 (R00489, EC 4.1.1.11). Catalysed by aspartate 1-decarboxylase: panD (ACBV55_03655).
5) (R)-Pantoate + beta-Alanine => Pantothenate. ATP + (R)-Pantoate + beta-Alanine <=> AMP + Diphosphate + Pantothenate (R02473, EC 6.3.2.1). Catalysed by pantoate--beta-alanine ligase: panC (ACBV55_03660).

[Reaction sequence 2]
1) Pantothenate => D-4'-Phosphopantothenate. ATP + Pantothenate <=> ADP + D-4'-Phosphopantothenate (R03018, EC 2.7.1.33). Catalysed by type I pantothenate kinase: coaA (ACBV55_01090).
2) D-4'-Phosphopantothenate => (R)-4'-Phosphopantothenoyl-L-cysteine. CTP + D-4'-Phosphopantothenate + L-Cysteine <=> CMP + Diphosphate + (R)-4'-Phosphopantothenoyl-L-cysteine (R04231, EC 6.3.2.5). Catalysed by phosphopantothenoylcysteine decarboxylase / phosphopantothenate---cysteine ligase: coaBC (ACBV55_22235).
3) (R)-4'-Phosphopantothenoyl-L-cysteine => Pantetheine 4'-phosphate. (R)-4'-Phosphopantothenoyl-L-cysteine <=> Pantetheine 4'-phosphate + CO2 (R03269, EC 4.1.1.36). Catalysed by phosphopantothenoylcysteine decarboxylase / phosphopantothenate---cysteine ligase: coaBC.
4) Pantetheine 4'-phosphate <=> Dephospho-CoA. ATP + Pantetheine 4'-phosphate <=> Diphosphate + Dephospho-CoA (R03035, EC 2.7.7.3). Catalysed by pantetheine-phosphate adenylyltransferase: coaD (ACBV55_22210).
5) Dephospho-CoA => CoA. ATP + Dephospho-CoA <=> ADP + CoA (R00130, EC 2.7.1.24). Catalysed by dephospho-CoA kinase: coaE (ACBV55_03485).

[Further reactions]
* 3-Aminopropanal => beta-Alanine. 3-Aminopropanal + NAD+ + H2O <=> beta-Alanine + NADH + H+ (R00904, EC 1.2.1.3). Catalysed by aldehyde dehydrogenase (NAD+): ACBV55_01775.
* Pantetheine 4'-phosphate <=> Dephospho-CoA. Dephospho-CoA + H2O <=> Pantetheine 4'-phosphate + AMP (R03036, EC 3.6.1.9). Catalysed by nucleoside triphosphate diphosphatase: mazG (ACBV55_18415).
* CoA + Apo-[acyl-carrier protein] => Acyl-carrier protein + Adenosine 3',5'-bisphosphate. CoA + Apo-[acyl-carrier protein] <=> Adenosine 3',5'-bisphosphate + Acyl-carrier protein (R01625, EC 2.7.8.7). Catalysed by holo-[acyl-carrier protein] synthase: acpS (ACBV55_17375); enterobactin synthetase component D / holo-[acyl-carrier protein] synthase: entD (ACBV55_05795).
* Acyl-carrier protein => Pantetheine 4'-phosphate + Apo-[acyl-carrier protein]. Acyl-carrier protein + H2O <=> Pantetheine 4'-phosphate + Apo-[acyl-carrier protein] (R01623, EC 3.1.4.14). Catalysed by acyl carrier protein phosphodiesterase: acpH (ACBV55_04930).
* Pyruvate => (S)-2-Acetolactate. (S)-2-Acetolactate + CO2 <=> 2 Pyruvate (R00226, EC 2.2.1.6). Catalysed by acetolactate synthase I/II/III large subunit: ilvG (ACBV55_00675), ilvI (ACBV55_03365); acetolactate synthase I/III small subunit: ilvN (ACBV55_03370); acetolactate synthase II small subunit: ilvM (ACBV55_00680).
* (S)-2-Acetolactate => (R)-2,3-Dihydroxy-3-methylbutanoate. (R)-2,3-Dihydroxy-3-methylbutanoate + NADP+ <=> (S)-2-Acetolactate + NADPH + H+ (R04439, EC 1.1.1.86). Catalysed by ketol-acid reductoisomerase: ilvC (ACBV55_00705).
* (R)-2,3-Dihydroxy-3-methylbutanoate => 3-Methyl-2-oxobutanoic acid. (R)-2,3-Dihydroxy-3-methylbutanoate <=> 3-Methyl-2-oxobutanoic acid + H2O (R04441, EC 4.2.1.9). Catalysed by dihydroxy-acid dehydratase: ilvD (ACBV55_00690).
* Pantetheine => Pantetheine 4'-phosphate. ATP + Pantetheine <=> ADP + Pantetheine 4'-phosphate (R02971, EC 2.7.1.33). Catalysed by type I pantothenate kinase: coaA.
* N-((R)-Pantothenoyl)-L-cysteine => (R)-4'-Phosphopantothenoyl-L-cysteine. ATP + N-((R)-Pantothenoyl)-L-cysteine <=> ADP + (R)-4'-Phosphopantothenoyl-L-cysteine (R04391, EC 2.7.1.33). Catalysed by type I pantothenate kinase: coaA.

[Other genes on the map]
* /: holo-[acyl-carrier protein] synthase [EC:6.3.2.14 2.7.8.7]

Name of this pathway: Pantothenate and CoA biosynthesis - Franconibacter pulveris
KEGG pathway fpul00770
Class: Metabolism > Metabolism of cofactors and vitamins

[Modules complete in this genome]
* Valine/isoleucine biosynthesis, pyruvate => valine / 2-oxobutanoate => isoleucine (M00019)
* Pantothenate biosynthesis, valine/L-aspartate => pantothenate (M00119)
* Coenzyme A biosynthesis, pantothenate => CoA (M00120)
